Phenylalanine metabolism - Candidatus Pantoea soli
KEGG pathway pdis00360
Organism: Candidatus Pantoea soli (Prokaryotes > Bacteria > Enterobacteria > Pantoea)
Projected from a reference pathway through KEGG orthologs, so not all of it need apply to this organism.
Class: Metabolism > Amino acid metabolism

Reactions:
* Phenylpyruvate <=> L-Phenylalanine. L-Phenylalanine + 2-Oxoglutarate <=> Phenylpyruvate + L-Glutamate (R00694, EC 2.6.1.1, 2.6.1.57, 2.6.1.9). Catalysed by aspartate aminotransferase: D8B20_06335; histidinol-phosphate aminotransferase: D8B20_10970; aromatic-amino-acid transaminase: D8B20_01470.
* D-Phenylalanine => Phenylpyruvate. D-Phenylalanine + H2O + Quinone <=> Phenylpyruvate + Ammonia + Hydroquinone (R01374, EC 1.4.5.1). Catalysed by D-amino-acid dehydrogenase: D8B20_09475, D8B20_20620.
* L-Phenylalanine => N-Acetyl-L-phenylalanine. Acetyl-CoA + L-Phenylalanine <=> CoA + N-Acetyl-L-phenylalanine (R00693, EC 2.3.1.53). Catalysed by L-phenylalanine/L-methionine N-acetyltransferase: D8B20_01330, D8B20_16445.
* L-Phenylalanine => 2-Phenylacetamide. L-Phenylalanine + Oxygen <=> 2-Phenylacetamide + CO2 (R00698, EC 1.11.1.21). Catalysed by catalase-peroxidase: katG (D8B20_03955).
